Organism: Sphaerotilus mobilis. Proteins placed by automatic annotation (unreviewed entries).

Other members. Genes: EV685_3002 (A0A4Q7LGM1)

Pathway: nitrate reduction (assimilation) (nitrogen metabolism) in Sphaerotilus mobilis.
